Organism: Rattus norvegicus
Category: Disease
Propagated by homology from PW000124

Summary
Salla disease, also called sialic acid storage disease, is a rare inborn error of metabolism (IEM) and autosomal recessive disorder of lysosomal storage caused by a defective SLC17A5 gene. SLC17A5 codes for the lysosomal transporter sialin which exports sialic acid from the lysosome into the cytoplasm. This disorder is characterized by a large accumulation of sialic acid in the urine. Symptoms of the disorder include seizures, intellectual disability, developmental delay, nystagmus, hypotonia, ataxia, spasticity, and athetosis. There are three forms of Salla disease: infantile free sialic acid storage disease (ISSD), Salla disease, and intermediate severe Salla disease. Since there is currently no cure for Salla disease, treatment involves managing the disorder's symptoms. Salla disease has been reported in approximately 150 people (mostly from Finland and Sweden) and ISSD has been reported in a few dozen infants.

Reactions
1. Glucosamine + Adenosine triphosphate => Glucosamine 6-phosphate + Adenosine diphosphate; catalyst: Hexokinase-1 (Hk1); EC 2.7.1.1; in Mitochondrial Outer Membrane
2. Glucosamine 6-phosphate + Water => Ammonia + Fructose 6-phosphate; catalyst: Glucosamine-6-phosphate isomerase 1 (Gnpda2); EC 3.5.99.6; in Cytoplasm
3. L-Glutamine + Fructose 6-phosphate => Glucosamine 6-phosphate + L-Glutamic acid; catalyst: Glutamine--fructose-6-phosphate aminotransferase (Gfpt2); EC 2.6.1.16; in Cytoplasm
4. Glucosamine 6-phosphate + Acetyl-CoA => N-Acetyl-D-Glucosamine 6-Phosphate + Coenzyme A; catalyst: Glucosamine 6-phosphate N-acetyltransferase; EC 2.3.1.4; in Cytoplasm
5. N-Acetyl-D-Glucosamine 6-Phosphate <=> N-Acetyl-glucosamine 1-phosphate; catalyst: Phosphoacetylglucosamine mutase (Pgm3); EC 5.4.2.3; in Cytoplasm
6. Uridine triphosphate + N-Acetyl-glucosamine 1-phosphate => Uridine diphosphate-N-acetylglucosamine + Pyrophosphate; catalyst: UDP-N-acetylglucosamine pyrophosphorylase 1-like 1 (Uap1l1); in Cytoplasm
7. Uridine diphosphate-N-acetylglucosamine + Water => N-Acetylmannosamine + Uridine 5'-diphosphate; catalyst: Bifunctional UDP-N-acetyl glucosamine 2-epimerase / N-acetylmannosamine kinase (Gne); in Cytoplasm
8. N-Acetylmannosamine + Adenosine triphosphate => N-Acetyl-D-mannosamine 6-phosphate + Adenosine diphosphate; catalyst: Bifunctional UDP-N-acetyl glucosamine 2-epimerase / N-acetylmannosamine kinase (Gne); in Cytoplasm
9. N-Acetyl-D-mannosamine 6-phosphate + Water + Phosphoenolpyruvic acid <=> N-Acetylneuraminate 9-phosphate + Phosphate; catalyst: N-acetylneuraminate synthase (Nans); in Cytoplasm
10. N-Acetylneuraminate 9-phosphate + Water => N-Acetylneuraminic acid + Phosphate; catalyst: N-acylneuraminate-9-phosphatase (Nanp); EC 3.1.3.29; in Cytoplasm
11. Transport: N-Acetylneuraminic acid [Cytosol] => N-Acetylneuraminic acid [Lysosome]; transporter: Vesicular glutamate transporter 2 (Slc17a6)
12. N-Acetylneuraminic acid + Cytidine triphosphate <=> Pyrophosphate + Cytidine monophosphate N-acetylneuraminic acid; catalyst: N-acylneuraminate cytidylyltransferase (Cmas); EC 2.7.7.43; in Nucleus
13. N-Acetylneuraminic acid => Pyruvic acid + N-Acetylmannosamine; catalyst: N-acetylneuraminate lyase (Npl); EC 4.1.3.3; in Cytoplasm
14. N-Acetylmannosamine + Water + Phosphoenolpyruvic acid => N-Acetylneuraminic acid + Phosphate; catalyst: N-acetylneuraminate synthase (Nans); in Cytoplasm
15. N-Acetyl-D-Glucosamine 6-Phosphate + Water => Glucosamine 6-phosphate + Acetic acid; catalyst: N-acetylglucosamine-6-phosphate deacetylase (Amdhd2); EC 3.5.1.25; in Cytoplasm
16. D-Fructose + Adenosine triphosphate => Fructose 6-phosphate + Adenosine diphosphate; catalyst: Hexokinase-1 (Hk1); EC 2.7.1.1; in Mitochondrial Outer Membrane
17. Chitin => N-Acetyl-D-glucosamine; catalyst: Acidic mammalian chitinase (Chia); EC 3.2.1.14; in Lysosome
18. N-Acetyl-D-glucosamine <=> N-Acetylmannosamine; catalyst: N-acylglucosamine 2-epimerase (Renbp); EC 5.1.3.8; in Cytoplasm
19. N-Acetyl-D-glucosamine + Adenosine triphosphate <=> N-Acetyl-D-Glucosamine 6-Phosphate + Adenosine diphosphate; catalyst: N-acetyl-D-glucosamine kinase (Nagk); EC 2.7.1.59; in Cytoplasm
20. Chitin => Chitobiose; catalyst: Acidic mammalian chitinase (Chia); EC 3.2.1.14; in Lysosome
21. Water + Chitobiose => 2 N-Acetyl-D-glucosamine; catalyst: Beta-hexosaminidase subunit alpha (Hexa); EC 3.2.1.52; in Lysosome

Proteins
Acidic mammalian chitinase (Chia, Q6RY07); Vesicular glutamate transporter 2 (Slc17a6, Q9JI12); Glucosamine-6-phosphate isomerase (Gnpda2, B5DEZ6); Phosphoacetylglucosamine mutase (Pgm3, B2RYN0); N-acylglucosamine 2-epimerase (Renbp, P51607); UDP-N-acetylglucosamine pyrophosphorylase 1-like 1 (Uap1l1, B5DEH4); Bifunctional UDP-N-acetylglucosamine 2-epimerase/N-acetylmannosamine kinase (Gne, O35826); N-acetylneuraminate synthase (Nans, B1WC26); Hexokinase-1 (Hk1, P05708); N-acylneuraminate cytidylyltransferase (Cmas, P69060); N-acylneuraminate-9-phosphatase (Nanp, Q5M969); N-acetylneuraminate lyase (Npl, Q66H59); Beta-hexosaminidase subunit alpha (Hexa, Q641X3); N-acetylglucosamine-6-phosphate deacetylase (Amdhd2, Q5BJY6); N-acetyl-D-glucosamine kinase (Nagk, P81799); Glutamine--fructose-6-phosphate aminotransferase [isomerizing] 2 (Gfpt2, Q4KMC4)

Metabolites
Acetic acid; Acetyl-CoA; Adenosine diphosphate; Adenosine triphosphate; Ammonia; Chitin; Chitobiose; Coenzyme A; Cytidine monophosphate N-acetylneuraminic acid; Cytidine triphosphate; D-Fructose; Fructose 6-phosphate; Glucosamine; Glucosamine 6-phosphate; L-Glutamic acid; L-Glutamine; N-Acetyl-D-Glucosamine 6-Phosphate; N-Acetyl-D-glucosamine; N-Acetyl-D-mannosamine 6-phosphate; N-Acetyl-glucosamine 1-phosphate; N-Acetylmannosamine; N-Acetylneuraminate 9-phosphate; N-Acetylneuraminic acid; Phosphate; Phosphoenolpyruvic acid; Pyrophosphate; Pyruvic acid; Uridine 5'-diphosphate; Uridine diphosphate-N-acetylglucosamine; Uridine triphosphate; Water

References
PMID 1817039

Pathway: Salla Disease/Infantile Sialic Acid Storage Disease (SMP0120744, PW122005)